MapMan bin: Secondary metabolism > terpenoids > mevalonate pathway > 3-hydroxy-3-methylglutaryl-CoA reductase
Species: Setaria viridis
Database: MapMan bin assignment (PLAZA 5.0)
Identifier: 9.1.1.3
Parent bin: Secondary metabolism > terpenoids > mevalonate pathway

Genes assigned to this bin (3):
- LOC117863085 (3-hydroxy-3-methylglutaryl-coenzyme A reductase 1)
- LOC117860868 (3-hydroxy-3-methylglutaryl-coenzyme A reductase)
- LOC117844885 (3-hydroxy-3-methylglutaryl-coenzyme A reductase)
